L-asparagine biosynthesis in Clostridium chauvoei JF4335

Class: Amino-acid biosynthesis. Proteins placed by automatic annotation (unreviewed entries).

Sub-pathway: L-asparagine from L-aspartate (ammonia route)
Step 1 of 1: aspartate--ammonia ligase (EC 6.3.1.1). Genes: asnA (CCH01_19540, S6ESX3)
  L-aspartate + NH4(+) + ATP = L-asparagine + AMP + diphosphate + H(+) [RHEA:11372]
